A KEGG organism pathway
Organism: Deinococcus radiodurans (Prokaryotes > Bacteria > Deinococcota > Deinococcus)
Derived from the reference map by orthology, which does not show that the pathway is active here.

Reaction sequence 1
Step 1: Chorismate => 3-[(1-Carboxyvinyl)oxy]benzoate. Chorismate <=> 3-[(1-Carboxyvinyl)oxy]benzoate + H2O (R10666, EC 4.2.1.151). Catalysed by chorismate dehydratase: DR_0370.
Step 2: 3-[(1-Carboxyvinyl)oxy]benzoate => 6-Amino-6-deoxyfutalosine. S-Adenosyl-L-methionine + 3-[(1-Carboxyvinyl)oxy]benzoate + H2O <=> 6-Amino-6-deoxyfutalosine + L-Methionine + HCO3- (R10667, EC 2.5.1.120). Catalysed by aminodeoxyfutalosine synthase: DR_0366.
Step 3: 6-Amino-6-deoxyfutalosine => Futalosine. 6-Amino-6-deoxyfutalosine + H2O <=> Futalosine + Ammonia (R10695, EC 3.5.4.40). Catalysed by aminodeoxyfutalosine deaminase: DR_0824.
Step 4: Futalosine => Dehypoxanthine futalosine. Futalosine + H2O <=> Dehypoxanthine futalosine + Hypoxanthine (R08587, EC 3.2.2.26). Catalysed by futalosine hydrolase: DR_1664.
Step 5: Dehypoxanthine futalosine => Cyclic dehypoxanthine futalosine. Dehypoxanthine futalosine + S-Adenosyl-L-methionine <=> Cyclic dehypoxanthine futalosine + 5'-Deoxyadenosine + L-Methionine (R08588, EC 1.21.98.1). Catalysed by cyclic dehypoxanthinyl futalosine synthase: DR_0064.
Step 6: Cyclic dehypoxanthine futalosine => 1,4-Dihydroxy-6-naphthoate. Cyclic dehypoxanthine futalosine <=> 1,4-Dihydroxy-6-naphthoate + Glycerone (R08589, EC 4.1.99.29). Catalysed by 5,8-dihydroxy-2-naphthoate synthase: DR_1011.

Further reactions
* (1R,6R)-6-Hydroxy-2-succinylcyclohexa-2,4-diene-1-carboxylate => 2-Succinylbenzoate. 2-Succinylbenzoate + H2O <=> (1R,6R)-6-Hydroxy-2-succinylcyclohexa-2,4-diene-1-carboxylate (R04031, EC 4.2.1.113). Catalysed by o-succinylbenzoate synthase: DR_0044.
* 1,4-Dihydroxy-2-naphthoyl-CoA => 1,4-Dihydroxy-2-naphthoate. 1,4-Dihydroxy-2-naphthoyl-CoA + H2O <=> 1,4-Dihydroxy-2-naphthoate + CoA (R07262, EC 3.1.2.28). Catalysed by 1,4-dihydroxy-2-naphthoyl-CoA hydrolase: DR_2406.
* 4-Hydroxybenzoate + all-trans-Polyprenyl diphosphate => 4-Hydroxy-3-polyprenylbenzoate. all-trans-Polyprenyl diphosphate + 4-Hydroxybenzoate <=> 4-Hydroxy-3-polyprenylbenzoate + Diphosphate (R05000, EC 2.5.1.39). Catalysed by 4-hydroxybenzoate polyprenyltransferase: DR_0851.
* 2-Methoxy-6-all-trans-polyprenyl-1,4-benzoquinol => 5-Methoxy-2-methyl-3-(all-trans-polyprenyl)benzene-1,4-diol. S-Adenosyl-L-methionine + 2-Methoxy-6-all-trans-polyprenyl-1,4-benzoquinol <=> S-Adenosyl-L-homocysteine + 5-Methoxy-2-methyl-3-(all-trans-polyprenyl)benzene-1,4-diol (R09737, EC 2.1.1.201). Catalysed by demethylmenaquinone methyltransferase / 2-methoxy-6-polyprenyl-1,4-benzoquinol methylase: DR_2405.
* Demethylmenaquinol => Menaquinol. Demethylmenaquinol + S-Adenosyl-L-methionine <=> Menaquinol + S-Adenosyl-L-homocysteine (R09736, EC 2.1.1.163). Catalysed by demethylmenaquinone methyltransferase / 2-methoxy-6-polyprenyl-1,4-benzoquinol methylase: DR_2405.
* 4-Hydroxy-3-polyprenylbenzoate => 2-Polyprenylphenol. 2-Polyprenylphenol + CO2 <=> 4-Hydroxy-3-polyprenylbenzoate (R04985, EC 4.1.1.98). Catalysed by 4-hydroxy-3-polyprenylbenzoate decarboxylase: DR_0332; flavin prenyltransferase: DR_2603.
* Phylloquinone => Phylloquinol. Phylloquinone + NADH + H+ <=> Phylloquinol + NAD+ (R03816, EC 1.6.5.2). Catalysed by NAD(P)H dehydrogenase (quinone): DR_A0214; NAD(P)H dehydrogenase (quinone): DR_0011.
* Menaquinone => Menaquinol. Menaquinone + H+ + NADH <=> Menaquinol + NAD+ (R02964, EC 1.6.5.2). Catalysed by NAD(P)H dehydrogenase (quinone): DR_A0214; NAD(P)H dehydrogenase (quinone): DR_0011.
* 2-Polyprenyl-6-methoxy-1,4-benzoquinone + S-Adenosyl-L-methionine <=> 2-Polyprenyl-3-methyl-6-methoxy-1,4-benzoquinone + S-Adenosyl-L-homocysteine (R08774). Catalysed by demethylmenaquinone methyltransferase / 2-methoxy-6-polyprenyl-1,4-benzoquinol methylase: DR_2405.

Compounds on the reference map, across all species
L-Tyrosine; 4-Hydroxybenzoate; p-Coumaroyl-CoA; Chorismate; Geranyl diphosphate; Geranylgeranyl diphosphate; Ubiquinol; trans-Cinnamate; Homogentisate; 4-Coumarate; Menaquinone; Isochorismate; 3-(4-Hydroxyphenyl)pyruvate; Phylloquinone; alpha-Tocopherol; gamma-Tocopherol; 2-Succinylbenzoate; 4-Hydroxybenzoyl-CoA; 2-Succinylbenzoyl-CoA; Phylloquinol; 1,4-Dihydroxy-2-naphthoate; (R)-3-(4-Hydroxyphenyl)lactate; 4-(beta-D-Glucosyloxy)benzoate; all-trans-Nonaprenyl diphosphate; Phytyl diphosphate; 2-Polyprenylphenol; (1R,6R)-6-Hydroxy-2-succinylcyclohexa-2,4-diene-1-carboxylate; Menaquinol; all-trans-Polyprenyl diphosphate; 4-Hydroxy-3-polyprenylbenzoate; Vitamin K1 epoxide; Spirodilactone; Geranylhydroquinone; 2-Phytyl-1,4-naphthoquinone; delta-Tocopherol; beta-Tocopherol; alpha-Tocotrienol; beta-Tocotrienol; gamma-Tocotrienol; delta-Tocotrienol; 1,4-Dihydroxy-2-naphthoyl-CoA; 2-Methyl-6-phytylquinol; 2,3-Dimethyl-5-phytylquinol; 2-Succinyl-5-enolpyruvyl-6-hydroxy-3-cyclohexene-1-carboxylate; Plastoquinol-9; Futalosine; Dehypoxanthine futalosine; Cyclic dehypoxanthine futalosine; 1,4-Dihydroxy-6-naphthoate; Shikonin; 2-Polyprenyl-6-hydroxyphenol; 2-Polyprenyl-6-methoxyphenol; 3,4-Dihydroxy-5-polyprenylbenzoate; 3-Methoxy-4-hydroxy-5-polyprenylbenzoate; 2-Methyl-6-solanyl-1,4-benzoquinol; Geranyl-hydroxybenzoate; 3''-Hydroxy-geranylhydroquinone; Deoxyshikonin; Dihydroechinofuran; Dihydroshikonofuran; Demethylmenaquinol; 2-Methoxy-6-all-trans-polyprenyl-1,4-benzoquinol; 5-Methoxy-2-methyl-3-(all-trans-polyprenyl)benzene-1,4-diol; 2,3-Epoxymenaquinone; 6-Geranylgeranyl-2-methylbenzene-1,4-diol; 6-Geranylgeranyl-2,3-dimethylbenzene-1,4-diol; 3-[(1-Carboxyvinyl)oxy]benzoate; 6-Amino-6-deoxyfutalosine; Demethylphylloquinol; 3-Demethylubiquinol; 2-Carboxy-1,4-naphthoquinone

This pathway is Ubiquinone and other terpenoid-quinone biosynthesis - Deinococcus radiodurans.
KEGG pathway dra00130
Class: Metabolism > Metabolism of cofactors and vitamins

Ubiquinone (UQ), also called coenzyme Q, and plastoquinone (PQ) are electron carriers in oxidative phosphorylation and photosynthesis, respectively. The quinoid nucleus of ubiquinone is derived from the shikimate pathway; 4-hydroxybenzoate is directly formed from chorismate in bacteria, while it can be formed from either chorismate or tyrosine in yeast. The following biosynthesis of terpenoid moiety involves reactions of prenylation, decarboxylation, and three hydroxylations alternating with three methylations. The order of these reactions are somewhat different between bacteria and yeast. Phylloquinone (vitamin K1), menaquinone (vitamin K2), and tocopherol (vitamin E) are fat-soluble vitamins. Phylloquinone is a compound present in all photosynthetic plants serving as a cofactor for photosystem I-mediated electron transport. Menaquinone is an obligatory component of the electron-transfer pathway in bacteria.

Modules complete in this genome
* Menaquinone biosynthesis, futalosine pathway (M00930)

Related pathways
* Oxidative phosphorylation; Phenylalanine, tyrosine and tryptophan biosynthesis; Terpenoid backbone biosynthesis
